ABC transporters - Haemophilus parahaemolyticus
KEGG pathway hpaa02010
Organism: Haemophilus parahaemolyticus (Prokaryotes > Bacteria > other Gammaproteobacteria > Haemophilus)
Derived from the reference map by orthology, which does not show that the pathway is active here.
Class: Environmental Information Processing > Membrane transport

Interactions and regulation (reference wiring, genes placed by orthology):
- Key: -> activation, -| inhibition, => induced expression, =| repressed expression, --- binding, -+- dissociation, ..> indirect effect, -/- lost interaction, ... state change.
- 4-Amino-5-hydroxymethyl-2-methylpyrimidine/N-Formyl-4-amino-5-aminomethyl-2-methylpyrimidine is linked to the complex of E5Q53_08775 [thiZ] + E5Q53_08780 [thiX] + E5Q53_08785 [thiY] (relation type not given)
- L-Arginine is linked to the complex of artP + artQ + artM + E5Q53_07160 [artI] (relation type not given)
- Spermidine/Putrescine is linked to the complex of potA + potB + potC + E5Q53_03205 [potD]/E5Q53_03495 [potD] (relation type not given)
- Thiamine is linked to the complex of thiQ + thiP + thiB (relation type not given)
- Fe3+ is linked to the complex of E5Q53_07805 [afuC]/E5Q53_09700 [afuC] + E5Q53_07800 [afuB]/E5Q53_09695 [afuB] + E5Q53_07795 [afuA]/E5Q53_09705 [afuA] (relation type not given)
- Molybdate is linked to the complex of modF + modC + modB + modA (relation type not given)
- L-Cystine is linked to the complex of E5Q53_05660 [tcyC] + E5Q53_05655 [tcyB] + E5Q53_05630 [tcyA] (relation type not given)
- Lipoprotein is linked to the complex of lolD + lolE/E5Q53_03740 [lolC_E_F] (relation type not given)
- S-Methyl-L-cysteine is linked to the complex of E5Q53_06705 [yxeO] + E5Q53_06700 [yxeN] + E5Q53_06695 [yxeM] (relation type not given)
- Lipopolysaccharide is linked to the complex of E5Q53_02425 [lptB] + E5Q53_08245 [lptG] + lptF (relation type not given)
- Heme is linked to the complex of ccmA + ccmB + E5Q53_04050 [ccmC] (relation type not given)
- Maltose/Maltodextrin is linked to the complex of malK + malG + malF + malE (relation type not given)
- Galactose oligosaccharide/Cyclomaltodextrin/Maltodextrin is linked to malK (relation type not given)
- Mannitol/D-Sorbitol is linked to malK (relation type not given)
- D-Methionine is linked to the complex of metN + E5Q53_09600 [metI] + E5Q53_09605 [metQ]/E5Q53_09610 [metQ] (relation type not given)
- Dipeptide/Heme/5-Aminolevulinate is linked to the complex of E5Q53_07605 [dppF] + dppD + E5Q53_07595 [dppC] + E5Q53_07590 [dppB] + E5Q53_03485 [dppA] (relation type not given)
- alpha,alpha-Trehalose/Maltose is linked to malK (relation type not given)
- Phospholipid is linked to the complex of mlaF + mlaE + mlaC + mlaD + E5Q53_07660 [mlaB] (relation type not given)
- Zinc cation is linked to the complex of znuC + znuB + znuA (relation type not given)
- Fe2+/Manganese is linked to the complex of E5Q53_00530 [sitB] + E5Q53_00520 [sitD] + E5Q53_00525 [sitC] + E5Q53_00535 [sitA] (relation type not given)
- Methyl beta-D-galactoside is linked to the complex of mglA + mglC + mglB (relation type not given)
- Cobalt ion is linked to the complex of E5Q53_05595 [cbiQ] + cbiM + E5Q53_05590 [cbiO] (relation type not given)
- Nickel is linked to the complex of E5Q53_05595 [cbiQ] + cbiM + E5Q53_05590 [cbiO] + E5Q53_05610 [cbiK] (relation type not given)

Genes:
- E5Q53_08785: thiamine biosynthesis protein [K15598]
- E5Q53_08780: ABC transporter permease [K15599]
- E5Q53_08775: ABC transporter ATP-binding protein [K15600]
- modA (E5Q53_01875): molybdate ABC transporter substrate-binding protein [K02020]
- modB (E5Q53_01870): molybdate ABC transporter permease subunit [K02018]
- modC (E5Q53_01235): molybdenum ABC transporter ATP-binding protein ModC [K02017; EC 7.3.2.5]
- modF (E5Q53_06680): molybdate ABC transporter ATP-binding protein ModF [K05776]
- E5Q53_07795: iron ABC transporter substrate-binding protein [K02012]
- E5Q53_09705: ABC transporter substrate-binding protein [K02012]
- E5Q53_07800: iron ABC transporter permease [K02011]
- E5Q53_09695: iron ABC transporter permease [K02011]
- E5Q53_07805: ABC transporter ATP-binding protein [K02010; EC 7.2.2.7]
- E5Q53_09700: ATP-binding cassette domain-containing protein [K02010; EC 7.2.2.7]
- thiB (E5Q53_03415): thiamine ABC transporter substrate binding subunit [K02064]
- thiP (E5Q53_03500): thiamine/thiamine pyrophosphate ABC transporter permease ThiP [K02063]
- thiQ (E5Q53_03390): thiamine ABC transporter ATP-binding protein [K02062; EC 7.6.2.15]
- E5Q53_03205: extracellular solute-binding protein [K11069]
- E5Q53_03495: extracellular solute-binding protein [K11069]
- potC (E5Q53_03365): spermidine/putrescine ABC transporter permease PotC [K11070]
- potB (E5Q53_03360): spermidine/putrescine ABC transporter permease PotB [K11071]
- potA (E5Q53_03355): spermidine/putrescine ABC transporter ATP-binding protein PotA [K11072; EC 7.6.2.11]
- malE (E5Q53_08380): maltose/maltodextrin ABC transporter substrate-binding protein MalE [K10108]
- malF (E5Q53_08375): maltose ABC transporter permease MalF [K10109]
- malG (E5Q53_08370): maltose ABC transporter permease MalG [K10110]
- malK (E5Q53_08385): maltose/maltodextrin ABC transporter ATP-binding protein MalK [K10111; EC 7.5.2.-]
- mlaC (E5Q53_07665): phospholipid-binding protein MlaC [K07323]
- mlaD (E5Q53_07670): outer membrane lipid asymmetry maintenance protein MlaD [K02067]
- mlaE (E5Q53_07675): lipid asymmetry maintenance ABC transporter permease subunit MlaE [K02066]
- E5Q53_07660: STAS domain-containing protein [K07122]
- mlaF (E5Q53_07680): phospholipid ABC transporter ATP-binding protein MlaF [K02065]
- mglB (E5Q53_03720): galactose/glucose ABC transporter substrate-binding protein MglB [K10540]
- mglC (E5Q53_03730): galactose/methyl galactoside ABC transporter permease MglC [K10541]
- mglA (E5Q53_03725): galactose/methyl galactoside ABC transporter ATP-binding protein MglA [K10542; EC 7.5.2.11]
- E5Q53_07160: transporter substrate-binding domain-containing protein [K09997]
- artM (E5Q53_07150): arginine ABC transporter permease ArtM [K09998]
- artQ (E5Q53_07155): arginine ABC transporter permease ArtQ [K09999]
- artP (E5Q53_07165): arginine ABC transporter ATP-binding protein ArtP [K10000; EC 7.4.2.1]
- E5Q53_05630: amino acid ABC transporter substrate-binding protein [K02424]
- E5Q53_05655: amino acid ABC transporter permease [K10009]
- E5Q53_05660: amino acid ABC transporter ATP-binding protein [K10010; EC 7.4.2.1]
- E5Q53_06695: amino acid ABC transporter substrate-binding protein [K16961]
- E5Q53_06700: amino acid ABC transporter permease [K16962]
- E5Q53_06705: amino acid ABC transporter ATP-binding protein [K16963]
- E5Q53_09605: MetQ/NlpA family lipoprotein [K02073]
- E5Q53_09610: MetQ/NlpA family ABC transporter substrate-binding protein [K02073]
- E5Q53_09600: ABC transporter permease [K02072]
- metN (E5Q53_09595): methionine ABC transporter ATP-binding protein MetN [K02071]
- E5Q53_03485: ABC transporter substrate-binding protein [K12368]
- E5Q53_07590: ABC transporter permease subunit [K12369]
- E5Q53_07595: ABC transporter permease subunit [K12370]
- dppD (E5Q53_07600): dipeptide ABC transporter ATP-binding protein [K12371]
- E5Q53_07605: ABC transporter ATP-binding protein [K12372]
- E5Q53_08555: ABC transporter substrate-binding protein [K19226]
- E5Q53_08560: ABC transporter permease subunit [K19227]
- E5Q53_08565: ABC transporter permease subunit [K19228]
- E5Q53_08570: ATP-binding cassette domain-containing protein [K19229]
- E5Q53_04515: ATP-binding cassette domain-containing protein [K19230]
- znuA (E5Q53_06920): zinc ABC transporter substrate-binding protein ZnuA [K09815]
- znuB (E5Q53_00060): zinc ABC transporter permease subunit ZnuB [K09816]
- znuC (E5Q53_01760): zinc ABC transporter ATP-binding protein ZnuC [K09817; EC 7.2.2.20]
- E5Q53_00535: metal ABC transporter substrate-binding protein [K11604]
- E5Q53_00525: metal ABC transporter permease [K11605]
- E5Q53_00520: metal ABC transporter permease [K11606]
- E5Q53_00530: metal ABC transporter ATP-binding protein [K11607]
- cbiM (E5Q53_05600): cobalt transporter CbiM [K02007]
- E5Q53_05595: energy-coupling factor transporter transmembrane protein EcfT [K02008]
- E5Q53_05590: energy-coupling factor ABC transporter ATP-binding protein [K02006]
- E5Q53_05610: DUF4198 domain-containing protein [K10094]
- E5Q53_05605: carboxypeptidase regulatory-like domain-containing protein [K16915]
- E5Q53_03740: lipoprotein-releasing ABC transporter permease subunit [K09808]
- lolE (E5Q53_03755): lipoprotein-releasing ABC transporter permease subunit LolE [K09808]
- lolD (E5Q53_03750): lipoprotein-releasing ABC transporter ATP-binding protein LolD [K09810; EC 7.6.2.-]
- ccmD (E5Q53_04045): heme exporter protein CcmD [K02196]
- E5Q53_04050: heme ABC transporter permease [K02195]
- ccmB (E5Q53_04055): heme exporter protein CcmB [K02194]
- ccmA (E5Q53_04060): cytochrome c biogenesis heme-transporting ATPase CcmA [K02193; EC 7.6.2.5]
- lptF (E5Q53_08250): LPS export ABC transporter permease LptF [K07091]
- E5Q53_08245: lipopolysaccharide ABC transporter permease LptG [K11720]
- E5Q53_02425: lipopolysaccharide ABC transporter ATP-binding protein [K06861; EC 7.5.2.5]
- ftsX (E5Q53_02575): cell division protein FtsX [K09811]
- ftsE (E5Q53_02570): cell division ATP-binding protein FtsE [K09812]
- msbA (E5Q53_09555): lipid A ABC transporter ATP-binding protein/permease MsbA [K11085; EC 7.5.2.6]
- E5Q53_02215: ABC transporter ATP-binding protein [K18893]
- cydC (E5Q53_01045): cysteine/glutathione ABC transporter ATP-binding protein/permease CydC [K16012]
- cydD (E5Q53_02545): cysteine/glutathione ABC transporter permease/ATP-binding protein CydD [K16013]
- E5Q53_00930: ABC transporter ATP-binding protein/permease [K02471]
